Dca29384 targets
Dianthus caryophyllus, PlantRegMap

Method: promoter scan with the factor's binding motif, no further support

Genes with the motif in their promoter (750):
Dca10088, Dca10147, Dca10157, Dca10494, Dca10594, Dca1061, Dca10692, Dca10697, Dca10737, Dca1076, Dca10824, Dca10903, Dca11200, Dca11218, Dca11251, Dca11435, Dca11438, Dca11511, Dca1154, Dca11566, Dca1169, Dca11827, Dca119, Dca12034, Dca12130,
Dca12187, Dca124, Dca12432, Dca12516, Dca126, Dca12762, Dca12832, Dca12838, Dca13058, Dca13146, Dca13341, Dca13365, Dca13474, Dca13490, Dca13533, Dca13550, Dca13732, Dca13741, Dca13800, Dca13838, Dca13903, Dca14097, Dca14108, Dca14343, Dca14357,
Dca1438, Dca14475, Dca14564, Dca14693, Dca14711, Dca14954, Dca15062, Dca15070, Dca15379, Dca1542, Dca15435, Dca15486, Dca15489, Dca15547, Dca15634, Dca15694, Dca15865, Dca15926, Dca15953, Dca1600, Dca16011, Dca16267, Dca16268, Dca16291, Dca16348,
Dca16349, Dca16381, Dca16604, Dca16663, Dca16713, Dca16766, Dca16823, Dca17002, Dca17249, Dca17287, Dca17401, Dca17458, Dca17460, Dca1750, Dca17521, Dca17616, Dca17629, Dca17722, Dca17806, Dca17817, Dca17896, Dca17915, Dca17961, Dca18012, Dca18177,
Dca18198, Dca18249, Dca1833, Dca18343, Dca18420, Dca18451, Dca18505, Dca18606, Dca1892, Dca18922, Dca18926, Dca18930, Dca19018, Dca19141, Dca19253, Dca19359, Dca19443, Dca19518, Dca19543, Dca19718, Dca19739, Dca19933, Dca20118, Dca20156, Dca20231,
Dca20268, Dca20307, Dca20448, Dca20475, Dca20569, Dca20585, Dca206, Dca20623, Dca20686, Dca20977, Dca20987, Dca21021, Dca21031, Dca21037, Dca21111, Dca21112, Dca21135, Dca21186, Dca21193, Dca21308, Dca21397, Dca21463, Dca21608, Dca21691, Dca21745,
Dca21749, Dca21757, Dca21771, Dca2198, Dca22062, Dca22069, Dca22209, Dca22220, Dca22263, Dca22319, Dca22358, Dca22470, Dca22752, Dca22802, Dca22954, Dca23108, Dca23137, Dca23167, Dca23225, Dca23260, Dca23310, Dca23350, Dca23584, Dca23632, Dca2379,
Dca2393, Dca23933, Dca2409, Dca24157, Dca24258, Dca24275, Dca24337, Dca24406, Dca24459, Dca24550, Dca24715, Dca24767, Dca24792, Dca24804, Dca2485, Dca24850, Dca24873, Dca24887, Dca24894, Dca24932, Dca24933, Dca25074, Dca25082, Dca25109, Dca25177,
Dca25190, Dca25213, Dca25305, Dca25386, Dca25430, Dca25441, Dca25447, Dca25448, Dca25466, Dca25565, Dca25618, Dca25715, Dca25727, Dca25772, Dca25813, Dca26073, Dca26211, Dca26322, Dca2646, Dca2649, Dca26516, Dca26518, Dca26520, Dca26528, Dca26596,
Dca26699, Dca26802, Dca26845, Dca26873, Dca2691, Dca27066, Dca27099, Dca27111, Dca27123, Dca27134, Dca27142, Dca27308, Dca27343, Dca274, Dca27640, Dca27688, Dca27719, Dca27869, Dca27917, Dca28068, Dca28098, Dca28223, Dca28308, Dca28515, Dca28523,
Dca28657, Dca28719, Dca28727, Dca2880, Dca28868, Dca28869, Dca28945, Dca28992, Dca29004, Dca29029, Dca29042, Dca2919, Dca29218, Dca29243, Dca29406, Dca29461, Dca29469, Dca29492, Dca29663, Dca29683, Dca29684, Dca2974, Dca29762, Dca29856, Dca29962,
Dca30016, Dca30087, Dca3010, Dca30164, Dca30183, Dca30307, Dca30361, Dca30409, Dca30861, Dca3092, Dca3097, Dca30984, Dca31079, Dca31236, Dca31264, Dca3128, Dca31407, Dca31481, Dca31490, Dca31539, Dca31584, Dca31703, Dca31814, Dca31900, Dca3198,
Dca32007, Dca32201, Dca32392, Dca32437, Dca32674, Dca32720, Dca32813, Dca32903, Dca32962, Dca33010, Dca33025, Dca33128, Dca33177, Dca33185, Dca33205, Dca33207, Dca33261, Dca33315, Dca33421, Dca33459, Dca33469, Dca33470, Dca33508, Dca33558, Dca33613,
Dca3367, Dca33695, Dca33696, Dca33709, Dca33773, Dca34002, Dca34082, Dca34352, Dca34392, Dca34589, Dca34782, Dca34798, Dca34842, Dca34955, Dca35021, Dca35038, Dca35059, Dca35182, Dca35255, Dca35386, Dca35394, Dca35480, Dca35502, Dca3551, Dca35570,
Dca35692, Dca35698, Dca35719, Dca35730, Dca35899, Dca36059, Dca36092, Dca36117, Dca36218, Dca36280, Dca36294, Dca36320, Dca36330, Dca36520, Dca36525, Dca36572, Dca36764, Dca36778, Dca36798, Dca36953, Dca3702, Dca37186, Dca37331, Dca37430, Dca37535,
Dca37546, Dca37577, Dca37607, Dca37608, Dca37864, Dca37878, Dca37983, Dca38196, Dca38213, Dca3822, Dca38257, Dca38269, Dca38325, Dca38358, Dca38468, Dca38704, Dca38820, Dca3886, Dca38913, Dca39042, Dca39070, Dca39135, Dca39167, Dca39337, Dca39345,
Dca39420, Dca39421, Dca39480, Dca39509, Dca3965, Dca39738, Dca40057, Dca40065, Dca40121, Dca40139, Dca40226, Dca40335, Dca40367, Dca40464, Dca40576, Dca40647, Dca40729, Dca40765, Dca40806, Dca40830, Dca40853, Dca41013, Dca41068, Dca41221, Dca41478,
Dca41797, Dca41801, Dca41810, Dca41829, Dca41903, Dca41904, Dca41916, Dca41963, Dca41984, Dca41988, Dca42043, Dca4211, Dca42124, Dca42263, Dca42290, Dca42323, Dca42357, Dca42406, Dca42484, Dca42485, Dca42939, Dca42944, Dca43144, Dca43145, Dca43359,
Dca43380, Dca43552, Dca43574, Dca43659, Dca43672, Dca43868, Dca43872, Dca44061, Dca44092, Dca44098, Dca44157, Dca4439, Dca44438, Dca44507, Dca4454, Dca44545, Dca44551, Dca44620, Dca44621, Dca44660, Dca44700, Dca44735, Dca44776, Dca44831, Dca44863,
Dca44899, Dca44954, Dca45202, Dca45486, Dca45641, Dca45692, Dca45742, Dca45782, Dca45924, Dca45929, Dca45949, Dca4598, Dca46142, Dca46368, Dca46707, Dca46731, Dca46762, Dca46780, Dca46797, Dca46836, Dca46879, Dca4693, Dca47057, Dca47142, Dca47152,
Dca47279, Dca47280, Dca47397, Dca47398, Dca47410, Dca47662, Dca47701, Dca48080, Dca48095, Dca48133, Dca48236, Dca48296, Dca4831, Dca48355, Dca48364, Dca48439, Dca4844, Dca48507, Dca48751, Dca48775, Dca4881, Dca48834, Dca4886, Dca49017, Dca49073,
Dca49121, Dca49243, Dca49272, Dca49315, Dca49377, Dca49433, Dca49515, Dca49573, Dca49578, Dca49826, Dca49847, Dca49970, Dca5008, Dca50104, Dca50109, Dca50224, Dca50521, Dca50548, Dca50676, Dca50826, Dca50878, Dca50941, Dca51053, Dca511, Dca51271,
Dca51347, Dca51413, Dca51457, Dca51470, Dca51530, Dca51713, Dca51720, Dca51759, Dca51850, Dca51869, Dca52040, Dca52120, Dca52122, Dca5231, Dca52388, Dca52512, Dca52605, Dca52626, Dca52742, Dca52763, Dca52808, Dca53112, Dca53366, Dca5344, Dca53442,
Dca53467, Dca53569, Dca536, Dca53876, Dca53956, Dca54022, Dca54025, Dca54210, Dca54236, Dca5452, Dca54593, Dca54612, Dca54617, Dca54679, Dca54714, Dca54761, Dca54928, Dca55143, Dca55154, Dca55354, Dca55355, Dca55361, Dca55397, Dca55398, Dca55406,
Dca55412, Dca55598, Dca55599, Dca55747, Dca56087, Dca5615, Dca56163, Dca56285, Dca56666, Dca56859, Dca56949, Dca57017, Dca57023, Dca57052, Dca57075, Dca5719, Dca57255, Dca5727, Dca57273, Dca57412, Dca57420, Dca57537, Dca57644, Dca57750, Dca57890,
Dca58020, Dca5803, Dca58035, Dca58044, Dca58163, Dca58165, Dca58251, Dca58311, Dca58329, Dca58362, Dca58389, Dca58423, Dca58580, Dca58587, Dca58594, Dca58676, Dca58763, Dca58781, Dca58912, Dca58992, Dca59001, Dca59077, Dca59107, Dca59109, Dca59150,
Dca59199, Dca59257, Dca59330, Dca59367, Dca59374, Dca59441, Dca59454, Dca5947, Dca59497, Dca59751, Dca59774, Dca59897, Dca59904, Dca59926, Dca60002, Dca6012, Dca6013, Dca60257, Dca60259, Dca60420, Dca60428, Dca60555, Dca60605, Dca60647, Dca61062,
Dca61071, Dca61154, Dca61236, Dca61272, Dca61303, Dca61314, Dca61330, Dca61397, Dca61492, Dca61678, Dca61681, Dca61766, Dca6179, Dca61886, Dca61915, Dca61946, Dca62130, Dca62193, Dca62214, Dca62217, Dca62287, Dca62362, Dca62373, Dca62508, Dca6256,
Dca6414, Dca6456, Dca6500, Dca6604, Dca6617, Dca6716, Dca6757, Dca6784, Dca6785, Dca682, Dca6909, Dca7030, Dca7083, Dca7096, Dca7140, Dca7186, Dca724, Dca7540, Dca7627, Dca7681, Dca7685, Dca7815, Dca7822, Dca7866, Dca8039,
Dca8284, Dca8347, Dca8383, Dca8384, Dca8486, Dca8547, Dca857, Dca8595, Dca8676, Dca8884, Dca8947, Dca8980, Dca9062, Dca9129, Dca9159, Dca9173, Dca9506, Dca9528, Dca9559, Dca9578, Dca9702, Dca9711, Dca9733, Dca9790, Dca9895
